Organism: Daucus carota
Source: MapMan bin assignment (PLAZA 5.0)

Component PnsB1/NDF1 (1):
DCAR_017649

Component PnsB2/NDF2 (1):
DCAR_013690

Component PnsB3/NDF4 (1):
DCAR_016201

Component PnsB4/NDF6 (1):
DCAR_016569

Component PnsB5/NDH18 (1):
DCAR_030707

MapMan bin: Photosynthesis > photophosphorylation > chlororespiration > NADH dehydrogenase-like (NDH) complex > subcomplex B
Identifier: 1.1.8.1.3
Parent bin: Photosynthesis > photophosphorylation > chlororespiration > NADH dehydrogenase-like (NDH) complex
Child terms with annotated genes: Photosynthesis > photophosphorylation > chlororespiration > NADH dehydrogenase-like (NDH) complex > subcomplex B > component PnsB1/NDF1 (1); Photosynthesis > photophosphorylation > chlororespiration > NADH dehydrogenase-like (NDH) complex > subcomplex B > component PnsB2/NDF2 (1); Photosynthesis > photophosphorylation > chlororespiration > NADH dehydrogenase-like (NDH) complex > subcomplex B > component PnsB3/NDF4 (1); Photosynthesis > photophosphorylation > chlororespiration > NADH dehydrogenase-like (NDH) complex > subcomplex B > component PnsB4/NDF6 (1); Photosynthesis > photophosphorylation > chlororespiration > NADH dehydrogenase-like (NDH) complex > subcomplex B > component PnsB5/NDH18 (1)
